Glycolysis in [Clostridium] hylemonae DSM 15053

Class: Carbohydrate degradation. Proteins placed by automatic annotation (unreviewed entries).

Sub-pathway: D-glyceraldehyde 3-phosphate and glycerone phosphate from D-glucose
Step 2 of 4: glucose-6-phosphate isomerase (EC 5.3.1.9). Genes: pgi (CLOHYLEM_06159, C0C1Y8), CLOHYLEM_06481 (C0C321)
  alpha-D-glucose 6-phosphate = beta-D-fructose 6-phosphate [RHEA:11816]
Step 3 of 4: diphosphate--fructose-6-phosphate 1-phosphotransferase (EC 2.7.1.90). Genes: pfp (CLOHYLEM_07088, C0C4S2), pfp (CLOHYLEM_07116, C0C4V0)
  beta-D-fructose 6-phosphate + diphosphate = beta-D-fructose 1,6-bisphosphate + phosphate + H(+) [RHEA:13613]
Step 3 of 4: 6-phosphofructokinase (EC 2.7.1.11). Genes: pfkA (CLOHYLEM_07233, C0C558), pfkA (CLOHYLEM_07512, C0C5X5)
  beta-D-fructose 6-phosphate + ATP = beta-D-fructose 1,6-bisphosphate + ADP + H(+) [RHEA:16109]

Sub-pathway: D-glyceraldehyde 3-phosphate from glycerone phosphate
Step 1 of 1: triose-phosphate isomerase (EC 5.3.1.1). Genes: tpiA (CLOHYLEM_04606, C0BXR9), tpiA (CLOHYLEM_05680, C0C0S6), tpiA (CLOHYLEM_06792, C0C3Y0)
  D-glyceraldehyde 3-phosphate = dihydroxyacetone phosphate [RHEA:18585]

Sub-pathway: pyruvate from D-glyceraldehyde 3-phosphate
Step 2 of 5: phosphoglycerate kinase (EC 2.7.2.3). Genes: pgk (CLOHYLEM_06791, C0C3X9)
  (2R)-3-phosphoglycerate + ATP = (2R)-3-phospho-glyceroyl phosphate + ADP [RHEA:14801]
Step 3 of 5: phosphoglycerate mutase (2,3-diphosphoglycerate-dependent) (EC 5.4.2.11); phosphoglycerate mutase (2,3-diphosphoglycerate-independent) (EC 5.4.2.12). Genes: gpmI (CLOHYLEM_06793, C0C3Y1)
  (2R)-2-phosphoglycerate = (2R)-3-phosphoglycerate [RHEA:15901]
Step 4 of 5: phosphopyruvate hydratase (EC 4.2.1.11). Genes: eno (CLOHYLEM_06945, C0C4C9)
  (2R)-2-phosphoglycerate = phosphoenolpyruvate + H2O [RHEA:10164]
Step 5 of 5: pyruvate kinase (EC 2.7.1.40). Genes: pyk (CLOHYLEM_06796, C0C3Y4)
  pyruvate + ATP = phosphoenolpyruvate + ADP + H(+) [RHEA:18157]
